AGORA2 Helicobacter bilis WiWa: genome-scale metabolic model of Helicobacter bilis WiWa (version 2.01)
AGORA2 reconstructs the metabolism of human-associated microbes: drafts from KBase/ModelSEED refined with the DEMETER pipeline (Heinken et al. 2023, PMID 36658342).

The model has 1359 reactions, 1387 metabolites and 731 genes. Metabolites by compartment: cytoplasm 1183, extracellular 102, periplasm 102.
Reactions are grouped by the subsystem they have in other AGORA2 strains.

Subsystems (reactions, genes):
- Glycerophospholipid metabolism: 216, 36
- Transport, periplasmatic: 197, 0
- Exchange/demand reaction: 116, 107
- Fatty acid synthesis: 89, 11
- Nucleotide interconversion: 47, 29
- Cell wall biosynthesis: 35, 25
- Folate metabolism: 30, 28
- Lipopolysaccharide biosynthesis: 30, 20
- Valine, leucine, and isoleucine metabolism: 24, 18
- Arginine and proline metabolism: 21, 34
- Xenobiotics metabolism: 20, 14
- Methionine and cysteine metabolism: 19, 20
- Ubiquinone and other terpenoid-quinone biosynthesis: 19, 8
- Peptide metabolism: 18, 5
- Glycine, serine, alanine, and threonine metabolism: 17, 23
- Respiration: 17, 9
- Citric acid cycle: 16, 21
- Biotin metabolism: 15, 6
- Tryptophan metabolism: 15, 22
- Glycolysis/gluconeogenesis: 15, 23
- Histidine metabolism: 15, 20
- Flavonoid, isoflavonoid, and polyphenol metabolism: 13, 8
- Terpenoid backbone biosynthesis: 13, 11
- Phenylalanine metabolism: 13, 20
- CoA synthesis: 12, 11
- Vitamin B6 metabolism: 12, 12
- Miscellaneous: 12, 19
- Glutamate metabolism: 11, 14
- Purine synthesis: 11, 12
- Vitamin B2 metabolism: 11, 10
- Lysine metabolism: 10, 14
- Urea cycle: 10, 13
- Alanine and aspartate metabolism: 10, 16
- Propanoate metabolism: 9, 15
- Vitamin B12 metabolism: 9, 1
- Aminosugar metabolism: 9, 16
- Thiamine metabolism: 9, 11
- Pyrimidine synthesis: 9, 14
- NAD metabolism: 9, 6
- Glutathione metabolism: 8, 10
- Pentose and glucuronate interconversions: 8, 9
- Fatty acid oxidation: 8, 8
- Heme synthesis: 8, 9
- Fructose and mannose metabolism: 8, 11
- Pentose phosphate pathway: 8, 11
- Pyruvate metabolism: 7, 15
- Sulfur metabolism: 7, 8
- Pyrimidine catabolism: 6, 5
- Tyrosine metabolism: 6, 13
- Beta-alanine metabolism: 4, 6
- Purine catabolism: 4, 4
- Nucleotide sugar metabolism: 4, 8
- Phenylpropanoid biosynthesis: 4, 2
- Drug metabolism: 4, 2
- Glyoxylate and dicarboxylate metabolism: 4, 5
- O-glycan degradation: 4, 1
- Inositol phosphate metabolism: 4, 7
- Unassigned: 4, 4
- Zeatin biosynthesis: 3, 4
- Aminobenzoate degradation: 3, 3
- N-glycan degradation: 3, 3
- Galactose metabolism: 3, 9
- Bile acid metabolism: 3, 1
- Tetrahydrobiopterin metabolism: 3, 3
- Cholesterol metabolism: 3, 2
- Methane metabolism: 3, 2
- Selenoamino acid metabolism: 3, 3
- ROS detoxification: 3, 7
- Ascorbate and aldarate metabolism: 2, 5
- Butanoate metabolism: 2, 3
- Phosphonate and phosphinate metabolism: 2, 2
- Atrazine degradation: 2, 2
- Squalene and cholesterol synthesis: 2, 3
- tRNA Charging: 2, 3
- Taurine and hypotaurine metabolism: 2, 4
- Limonene and pinene degradation: 2, 2
- Vitamin A metabolism: 2, 4
- Isoquinoline alkaloid biosynthesis: 2, 2
- Others: 2, 2
- Plant polysaccharide degradation: 1, 1
- Nucleotide salvage pathway: 1, 2
- Transport, extracellular: 1, 0
- C5-branched dibasic acid metabolism: 1, 3
- Toluene degradation: 1, 1
- Geraniol degradation: 1, 2
- Biosynthesis of siderophore group nonribosomal peptides: 1, 1
- Histone phosphorylation: 1, 2
- Naphthalene degradation: 1, 1
- Cyanoamino acid metabolism: 1, 2
- Oxidative phosphorylation: 1, 2
- Carbon fixation in photosynthetic organisms: 1, 1
- Bile acid synthesis: 1, 3
- Reactions with no subsystem: 1, 0